Prephenate biosynthesis in Herbinix luporum

Class: Metabolic intermediate biosynthesis. Proteins placed by automatic annotation (unreviewed entries).

Sub-pathway: prephenate from chorismate
Step 1 of 1: chorismate mutase (EC 5.4.99.5); prephenate dehydratase (EC 4.2.1.51). Genes: SD1D_1587 (A0A0K8J6X9)
  chorismate = prephenate [RHEA:13897]
  prephenate + H(+) = 3-phenylpyruvate + CO2 + H2O [RHEA:21648]
